A KEGG organism pathway
Organism: Henckelia pumila (Eukaryotes > Plants > Eudicots > African violet family)
Projected from a reference pathway through KEGG orthologs, so not all of it need apply to this organism.
Only part of this genome's gene assignments is listed here.

Genes:
140887655: ATP-binding cassette, subfamily A (ABC1), member 3 [K05643]
140877277: ABC transporter B family member 9-like [K05658; EC 7.6.2.2]
140879486: ABC transporter B family member 4-like [K05658; EC 7.6.2.2]
140892885: putative multidrug resistance protein [K05658; EC 7.6.2.2]
140894714: ABC transporter B family member 2-like [K05658; EC 7.6.2.2]
140877784: ATP-binding cassette, subfamily B (MDR/TAP), member 7 [K05662]
140884587: ATP-binding cassette, subfamily C (CFTR/MRP), member 10 [K05674]
140870910: pleiotropic drug resistance protein 1-like [K08711]
140886242: ABC transporter G family member 31 isoform X1 [K08711]
140891248: ATP-binding cassette, subfamily D (ALD), peroxisomal ABC transporter [K25819; EC 7.6.2.4]

Name of this pathway: ABC transporters - Henckelia pumila
KEGG pathway hpum02010
Class: Environmental Information Processing > Membrane transport

The ATP-binding cassette (ABC) transporters form one of the largest known protein families, and are widespread in bacteria, archaea, and eukaryotes. They couple ATP hydrolysis to active transport of a wide variety of substrates such as ions, sugars, lipids, sterols, peptides, proteins, and drugs. The structure of a prokaryotic ABC transporter usually consists of three components; typically two integral membrane proteins each having six transmembrane segments, two peripheral proteins that bind and hydrolyze ATP, and a periplasmic (or lipoprotein) substrate-binding protein. Many of the genes for the three components form operons as in fact observed in many bacterial and archaeal genomes. On the other hand, in a typical eukaryotic ABC transporter, the membrane spanning protein and the ATP-binding protein are fused, forming a multi-domain protein with the membrane-spanning domain (MSD) and the nucleotide-binding domain (NBD).
